Organism: Brassica rapa
Source: MapMan bin assignment (PLAZA 5.0)

Genes assigned to this bin (1):
- BraA09t41704Z

MapMan bin: Multi-process regulation > circadian clock system > morning element regulation > activation factor (LWD)
Identifier: 27.1.5.1
Parent bin: Multi-process regulation > circadian clock system > morning element regulation
